Organism: Noviluteimonas gilva. Proteins placed by automatic annotation (unreviewed entries).

Sub-pathway: L-threonine from L-aspartate
Step 2 of 5: aspartate-semialdehyde dehydrogenase (EC 1.2.1.11). Genes: asd (GN331_12675, A0A7C9LJY4)
  L-aspartate 4-semialdehyde + phosphate + NADP(+) = 4-phospho-L-aspartate + NADPH + H(+) [RHEA:24284]
Step 3 of 5: homoserine dehydrogenase (EC 1.1.1.3). Genes: GN331_00545 (A0A7C9HWP9)
  L-homoserine + NAD(+) = L-aspartate 4-semialdehyde + NADH + H(+) [RHEA:15757]
  L-homoserine + NADP(+) = L-aspartate 4-semialdehyde + NADPH + H(+) [RHEA:15761]
Step 4 of 5: homoserine kinase (EC 2.7.1.39). Genes: thrB (GN331_00970, A0A7C9HPB7)
  L-homoserine + ATP = O-phospho-L-homoserine + ADP + H(+) [RHEA:13985]

Not placed at a step:
Other members. Genes: GN331_15320 (A0A7C9HUU8)

Pathway: L-threonine biosynthesis (amino-acid biosynthesis) in Noviluteimonas gilva.
